Methionine and cysteine metabolism in Klebsiella oxytoca CAV1335
Subsystem of AGORA2 Klebsiella oxytoca CAV1335, a genome-scale metabolic model of Klebsiella oxytoca CAV1335, version 2.01. It holds 27 reactions and 27 genes.
Reactions are grouped by the subsystem they have in other AGORA2 strains.

1. 2-Hydroxy-3-keto-5-methylthiopentenyl-1-phosphate isomerase (HKMPPI), EC 5.3.2.5
   2-Hydroxy-3-keto-5-methylthiopentenyl-1-phosphate => 2,3-diketo-5-methylthio-1-phosphopentane  (cytoplasm)
   Genes: Klebsiella_oxytoca_CAV1335__.RAST.CDS.1832

2. Acireductone Synthase (Homo Sapiens) (DKMPPD3)
   2,3-diketo-5-methylthio-1-phosphopentane + H2O => 1,2-Dihydroxy-5-(Methylthio)Pent-1-En-3-One + H+ + phosphate  (cytoplasm)
   Genes: Klebsiella_oxytoca_CAV1335__.RAST.CDS.1832

3. Acireductone Dixoygenase 1 (Homo Sapiens) (DKMPPD2)
   1,2-Dihydroxy-5-(Methylthio)Pent-1-En-3-One + O2 => 2-keto-4-methylthiobutyrate + Formate + H+  (cytoplasm)
   Genes: Klebsiella_oxytoca_CAV1335__.RAST.CDS.1833

4. 2-keto-4-methylthiobutyrate transamination (UNK3), EC 2.6.1.5, 2.6.1.57
   2-keto-4-methylthiobutyrate + L-glutamate => 2-Oxoglutarate + L-methionine  (cytoplasm)
   Genes: Klebsiella_oxytoca_CAV1335__.RAST.CDS.1831

5. Methionine Adenosyltransferase (METAT), EC 2.5.1.6
   ATP + H2O + L-methionine => S-Adenosyl-L-methionine + phosphate + Diphosphate  (cytoplasm)
   Genes: Klebsiella_oxytoca_CAV1335__.RAST.CDS.4449

6. Methyltransferase (5MTHCYST), EC 2.1.1.-
   5 Methyltetrahydropteroyltri L glutamate + S-Adenosyl-L-homocysteine + H+ <=> S-Adenosyl-L-methionine + Tetrahydropteroyltri L glutamate  (cytoplasm)
   Genes: Klebsiella_oxytoca_CAV1335__.RAST.CDS.380 or Klebsiella_oxytoca_CAV1335__.RAST.CDS.3283

7. homocysteine S-methyltransferase (HCYSMT), EC 2.1.1.10
   S-Adenosyl-L-methionine + L-homocysteine => S-Adenosyl-L-homocysteine + H+ + L-methionine  (cytoplasm)
   Genes: Klebsiella_oxytoca_CAV1335__.RAST.CDS.2346

8. Adenosylhomocysteinase (AHC), EC 3.3.1.1
   S-Adenosyl-L-homocysteine + H2O <=> Adenosine + L-homocysteine  (cytoplasm)
   Genes: Klebsiella_oxytoca_CAV1335__.RAST.CDS.5661

9. Cystathionine Beta-Synthase (CYSTS), EC 4.2.1.22
   L-homocysteine + L-serine => L-cystathionine + H2O  (cytoplasm)
   Genes: Klebsiella_oxytoca_CAV1335__.RAST.CDS.4351

10. Cystathionine G-Lyase (CYSTGL), EC 4.4.1.1
   L-cystathionine + H2O => 2-Oxobutanoate + L-cysteine + Ammonium  (cytoplasm)
   Genes: Klebsiella_oxytoca_CAV1335__.RAST.CDS.4350 or Klebsiella_oxytoca_CAV1335__.RAST.CDS.152

11. O-succinylhomoserine lyase (elimination), reversible (SHSL4r), EC 4.2.99.9
   H2O + O-Succinyl-L-homoserine <=> 2-Oxobutanoate + H+ + Ammonium + Succinate  (cytoplasm)
   Genes: Klebsiella_oxytoca_CAV1335__.RAST.CDS.3377

12. O-succinylhomoserine lyase reversible (SHSL1r), EC 4.2.99.9
   L-cysteine + O-Succinyl-L-homoserine <=> L-cystathionine + H+ + Succinate  (cytoplasm)
   Genes: Klebsiella_oxytoca_CAV1335__.RAST.CDS.3377

13. cystathionine b-lyase (CYSTL), EC 4.4.1.8
   L-cystathionine + H2O => L-homocysteine + Ammonium + Pyruvate  (cytoplasm)
   Genes: Klebsiella_oxytoca_CAV1335__.RAST.CDS.4332

14. Homocysteine Methyltransferase (HCYSMT2), EC 2.1.1.10
   L-homocysteine + S-Methyl-L-methionine => H+ + 2 L-methionine  (cytoplasm)
   Genes: Klebsiella_oxytoca_CAV1335__.RAST.CDS.2346

15. L-methionine-S-oxide reductase, reversible (METSOXR1r), EC 1.8.4.13, 1.8.4.14
   L-Methionine Sulfoxide + Reduced thioredoxin <=> H2O + L-methionine + Oxidized thioredoxin  (cytoplasm)
   Genes: Klebsiella_oxytoca_CAV1335__.RAST.CDS.3005

16. 5-MethyltetrahydrofolateL-homocysteine S-methyltransferase (METSr), EC 2.1.1.13
   5-Methyltetrahydrofolate + L-homocysteine <=> H+ + L-methionine + 5,6,7,8-Tetrahydrofolate  (cytoplasm)
   Genes: Klebsiella_oxytoca_CAV1335__.RAST.CDS.3214

17. cysteine synthase (Thiosulfate) (CYSS3r), EC 2.5.1.47
   O-Acetyl-L-serine + Reduced thioredoxin + thiosulfate(2-) <=> Acetate + L-cysteine + H+ + Sulfite + Oxidized thioredoxin  (cytoplasm)
   Genes: Klebsiella_oxytoca_CAV1335__.RAST.CDS.5230

18. Cysteine Desulfhydrase (CYSDS), EC 4.4.1.1
   L-cysteine + H2O => Hydrogen sulfide + Ammonium + Pyruvate  (cytoplasm)
   Genes: Klebsiella_oxytoca_CAV1335__.RAST.CDS.4350 or Klebsiella_oxytoca_CAV1335__.RAST.CDS.152 or Klebsiella_oxytoca_CAV1335__.RAST.CDS.4332

19. cysteine synthase (CYSS), EC 2.5.1.47
   O-Acetyl-L-serine + Hydrogen sulfide => Acetate + L-cysteine + H+  (cytoplasm)
   Genes: Klebsiella_oxytoca_CAV1335__.RAST.CDS.5230 or Klebsiella_oxytoca_CAV1335__.RAST.CDS.5220 or Klebsiella_oxytoca_CAV1335__.RAST.CDS.2209

20. O-Acetyl-L-homoserine succinate-lyase (adding cysteine) (METB1), EC 2.5.1.48
   O-Acetyl-L-homoserine + L-cysteine => Acetate + L-cystathionine + H+  (cytoplasm)
   Genes: Klebsiella_oxytoca_CAV1335__.RAST.CDS.3377

21. 5 methyltetrahydropteroyltriglutamate homocysteine S methyltransferase (MTHPTGHM), EC 2.1.1.14
   5 Methyltetrahydropteroyltri L glutamate + L-homocysteine => L-methionine + Tetrahydropteroyltri L glutamate  (cytoplasm)
   Genes: Klebsiella_oxytoca_CAV1335__.RAST.CDS.3283 or Klebsiella_oxytoca_CAV1335__.RAST.CDS.380

22. S-adenosylhomocysteine nucleosidase reversible (AHCYSNS_r), EC 3.2.2.9
   S-Adenosyl-L-homocysteine + H2O <=> Adenine + S-Ribosyl-L-homocysteine  (cytoplasm)
   Genes: Klebsiella_oxytoca_CAV1335__.RAST.CDS.2516 and Klebsiella_oxytoca_CAV1335__.RAST.CDS.2516

23. S-ribosylhomocysteine cleavage enzyme (RHCCE), EC 4.4.1.21
   S-Ribosyl-L-homocysteine => 4,5-dihydroxy-2,3-pentanedione + L-homocysteine  (cytoplasm)
   Genes: Klebsiella_oxytoca_CAV1335__.RAST.CDS.4888

24. homoserine O-succinyltransferase (HSST), EC 2.3.1.46
   L-homoserine + Succinyl-CoA => CoA + O-Succinyl-L-homoserine  (cytoplasm)
   Genes: Klebsiella_oxytoca_CAV1335__.RAST.CDS.3220

25. RE3009C
   Phosphoadenosine phosphosulfate + Reduced thioredoxin => 2 H+ + adenosine 3,5-bismonophosphate(4-) + Sulfite + Oxidized thioredoxin  (cytoplasm)
   Genes: Klebsiella_oxytoca_CAV1335__.RAST.CDS.4761 and unknown gene

26. Serine acetyltransferase (EC 2.3.1.30) (SERATi)
   Acetyl-CoA + L-serine => O-Acetyl-L-serine + CoA  (cytoplasm)
   Genes: Klebsiella_oxytoca_CAV1335__.RAST.CDS.2432 or Klebsiella_oxytoca_CAV1335__.RAST.CDS.3723

27. L-Serine Ammonia-Lyase Ec:4.3.1.17 (r0060)
   L-serine => Ammonium + Pyruvate  (cytoplasm)
   Genes: (Klebsiella_oxytoca_CAV1335__.RAST.CDS.5960 or Klebsiella_oxytoca_CAV1335__.RAST.CDS.4735 or Klebsiella_oxytoca_CAV1335__.RAST.CDS.575) and (Klebsiella_oxytoca_CAV1335__.RAST.CDS.5960 or Klebsiella_oxytoca_CAV1335__.RAST.CDS.4735 or Klebsiella_oxytoca_CAV1335__.RAST.CDS.575)